L-isoleucine biosynthesis in Sinomonas atrocyanea

Class: Amino-acid biosynthesis. Proteins placed by automatic annotation (unreviewed entries).

Sub-pathway: L-isoleucine from 2-oxobutanoate
Step 1 of 4: acetolactate synthase (EC 2.2.1.6). Genes: SA2016_2439 (A0A127A0Y1), SA2016_2440 (A0A127A106)
  2 pyruvate + H(+) = (2S)-2-acetolactate + CO2 [RHEA:25249]
Step 2 of 4: ketol-acid reductoisomerase (NADP(+)) (EC 1.1.1.86); ketol-acid reductoisomerase [NAD(P)(+)] (EC 1.1.1.383). Genes: ilvC (SA2016_2438, A0A127A1Q1)
  (2R)-2,3-dihydroxy-3-methylbutanoate + NADP(+) = (2S)-2-acetolactate + NADPH + H(+) [RHEA:22068]
  (2R,3R)-2,3-dihydroxy-3-methylpentanoate + NADP(+) = (S)-2-ethyl-2-hydroxy-3-oxobutanoate + NADPH + H(+) [RHEA:13493]
Step 3 of 4: dihydroxy-acid dehydratase (EC 4.2.1.9). Genes: ilvD (SA2016_3870, A0A127A7C8)
  (2R)-2,3-dihydroxy-3-methylbutanoate = 3-methyl-2-oxobutanoate + H2O [RHEA:24809]
  (2R,3R)-2,3-dihydroxy-3-methylpentanoate = (S)-3-methyl-2-oxopentanoate + H2O [RHEA:27694]
Step 3 of 4: dihydroxy-acid dehydratase (EC 4.2.1.9). Genes: ilvD (SA2016_2442, A0A127A2J7)
  (2R,3R)-2,3-dihydroxy-3-methylpentanoate = (S)-3-methyl-2-oxopentanoate + H2O [RHEA:27694]
  (2R)-2,3-dihydroxy-3-methylbutanoate = 3-methyl-2-oxobutanoate + H2O [RHEA:24809]
Step 4 of 4: branched-chain-amino-acid transaminase (EC 2.6.1.42). Genes: SA2016_2431 (A0A127A0Y5)
  L-isoleucine + 2-oxoglutarate = (S)-3-methyl-2-oxopentanoate + L-glutamate [RHEA:24801]
  L-leucine + 2-oxoglutarate = 4-methyl-2-oxopentanoate + L-glutamate [RHEA:18321]
  L-valine + 2-oxoglutarate = 3-methyl-2-oxobutanoate + L-glutamate [RHEA:24813]
Step 4 of 4: branched-chain-amino-acid transaminase (EC 2.6.1.42). Genes: ilvE (SA2016_3821, A0A127A4R2)
  L-valine + 2-oxoglutarate = 3-methyl-2-oxobutanoate + L-glutamate [RHEA:24813]
  L-leucine + 2-oxoglutarate = 4-methyl-2-oxopentanoate + L-glutamate [RHEA:18321]
  L-isoleucine + 2-oxoglutarate = (S)-3-methyl-2-oxopentanoate + L-glutamate [RHEA:24801]
